Organism: Cardamine hirsuta
Source: MapMan bin assignment (PLAZA 5.0)

Protein factor (1):
CARHR271170

Protein factor (1):
CARHR080230

Protein factor (2):
CARHR027510, CARHR159400

Protein factor (1):
CARHR229260

MapMan bin: RNA processing > pre-mRNA splicing > U2-type-intron-specific major spliceosome > U4/U6 U5 small nuclear ribonucleoprotein particle (snRNP)
Identifier: 16.2.1.5
Parent bin: RNA processing > pre-mRNA splicing > U2-type-intron-specific major spliceosome
Child terms with annotated genes: RNA processing > pre-mRNA splicing > U2-type-intron-specific major spliceosome > U4/U6 U5 small nuclear ribonucleoprotein particle (snRNP) > protein factor (snRNP27) (1); RNA processing > pre-mRNA splicing > U2-type-intron-specific major spliceosome > U4/U6 U5 small nuclear ribonucleoprotein particle (snRNP) > protein factor (SNU23) (1); RNA processing > pre-mRNA splicing > U2-type-intron-specific major spliceosome > U4/U6 U5 small nuclear ribonucleoprotein particle (snRNP) > protein factor (PRPF3) (2); RNA processing > pre-mRNA splicing > U2-type-intron-specific major spliceosome > U4/U6 U5 small nuclear ribonucleoprotein particle (snRNP) > protein factor (USP39) (1)
